D-alanine biosynthesis in Massiliimalia timonensis

Class: Amino-acid biosynthesis. Proteins placed by automatic annotation (unreviewed entries).

Sub-pathway: D-alanine from L-alanine
Step 1 of 1: alanine racemase (EC 5.1.1.1). Genes: alr (H8702_06015, A0A8J6P787)
  L-alanine = D-alanine [RHEA:20249]
